# Fatty acid biosynthesis - Listeria monocytogenes L312 (serotype 4b)
KEGG pathway lmol00061
Organism: Listeria monocytogenes L312 (serotype 4b) (Prokaryotes > Bacteria > Bacilli > Listeria)
Genes are placed on KEGG's reference pathway by orthology. The organism may not use every step.
Class: Metabolism > Lipid metabolism

## Fatty acid biosynthesis, elongation (module M00083, complete in this genome)
1. Acetyl-[acyl-carrier protein] + Malonyl-[acyl-carrier protein] => Acetoacetyl-[acp]. Acetyl-[acyl-carrier protein] + Malonyl-[acyl-carrier protein] <=> Acetoacetyl-[acp] + CO2 + Acyl-carrier protein (R04355, EC 2.3.1.179). Catalysed by 3-oxoacyl-[acyl-carrier-protein] synthase II: fabF (LMOL312_2220).
2. Acetoacetyl-[acp] <=> (3R)-3-Hydroxybutanoyl-[acyl-carrier protein]. (3R)-3-Hydroxybutanoyl-[acyl-carrier protein] + NADP+ <=> Acetoacetyl-[acp] + NADPH + H+ (R04533, EC 1.1.1.100). Catalysed by 3-oxoacyl-[acyl-carrier protein] reductase: LMOL312_1392, fabG (LMOL312_1816), LMOL312_2780.
3. (3R)-3-Hydroxybutanoyl-[acyl-carrier protein] <=> But-2-enoyl-[acyl-carrier protein]. (3R)-3-Hydroxybutanoyl-[acyl-carrier protein] <=> But-2-enoyl-[acyl-carrier protein] + H2O (R04428, EC 4.2.1.59). Catalysed by 3-hydroxyacyl-[acyl-carrier-protein] dehydratase: fabZ (LMOL312_2484).
4. But-2-enoyl-[acyl-carrier protein] <=> Butyryl-[acp]. Butyryl-[acp] + NAD+ <=> But-2-enoyl-[acyl-carrier protein] + NADH + H+ (R04429, EC 1.3.1.9). Catalysed by enoyl-[acyl-carrier protein] reductase I: fabI (LMOL312_0970); enoyl-[acyl-carrier protein] reductase II: LMOL312_0813. Alternatively: Butyryl-[acp] + NADP+ <=> But-2-enoyl-[acyl-carrier protein] + NADPH + H+ (R04430, EC 1.3.1.10, 1.3.1.104). Catalysed by enoyl-[acyl-carrier protein] reductase I: fabI; enoyl-[acyl-carrier protein] reductase III: fabL (LMOL312_1695).
5. Butyryl-[acp] + Malonyl-[acyl-carrier protein] => 3-Oxohexanoyl-[acp]. Butyryl-[acp] + Malonyl-[acyl-carrier protein] <=> 3-Oxohexanoyl-[acp] + CO2 + Acyl-carrier protein (R04952, EC 2.3.1.179). Catalysed by 3-oxoacyl-[acyl-carrier-protein] synthase II: fabF.
6. 3-Oxohexanoyl-[acp] <=> (3R)-3-Hydroxyhexanoyl-[acyl-carrier protein]. (3R)-3-Hydroxyhexanoyl-[acyl-carrier protein] + NADP+ <=> 3-Oxohexanoyl-[acp] + NADPH + H+ (R04953, EC 1.1.1.100). Catalysed by 3-oxoacyl-[acyl-carrier protein] reductase: LMOL312_1392, fabG, LMOL312_2780.
7. (3R)-3-Hydroxyhexanoyl-[acyl-carrier protein] <=> trans-Hex-2-enoyl-[acp]. (3R)-3-Hydroxyhexanoyl-[acyl-carrier protein] <=> trans-Hex-2-enoyl-[acp] + H2O (R04954, EC 4.2.1.59). Catalysed by 3-hydroxyacyl-[acyl-carrier-protein] dehydratase: fabZ.
8. trans-Hex-2-enoyl-[acp] <=> Hexanoyl-[acp]. Hexanoyl-[acp] + NAD+ <=> trans-Hex-2-enoyl-[acp] + NADH + H+ (R04955, EC 1.3.1.9). Catalysed by enoyl-[acyl-carrier protein] reductase I: fabI; enoyl-[acyl-carrier protein] reductase II: LMOL312_0813. Alternatively: Hexanoyl-[acp] + NADP+ <=> trans-Hex-2-enoyl-[acp] + NADPH + H+ (R04956, EC 1.3.1.10, 1.3.1.104). Catalysed by enoyl-[acyl-carrier protein] reductase I: fabI; enoyl-[acyl-carrier protein] reductase III: fabL.
9. Hexanoyl-[acp] + Malonyl-[acyl-carrier protein] => 3-Oxooctanoyl-[acp]. Hexanoyl-[acp] + Malonyl-[acyl-carrier protein] <=> 3-Oxooctanoyl-[acp] + CO2 + Acyl-carrier protein (R04957, EC 2.3.1.179). Catalysed by 3-oxoacyl-[acyl-carrier-protein] synthase II: fabF.
10. 3-Oxooctanoyl-[acp] <=> (3R)-3-Hydroxyoctanoyl-[acyl-carrier protein]. (3R)-3-Hydroxyoctanoyl-[acyl-carrier protein] + NADP+ <=> 3-Oxooctanoyl-[acp] + NADPH + H+ (R04536, EC 1.1.1.100). Catalysed by 3-oxoacyl-[acyl-carrier protein] reductase: LMOL312_1392, fabG, LMOL312_2780.
11. (3R)-3-Hydroxyoctanoyl-[acyl-carrier protein] <=> trans-Oct-2-enoyl-[acp]. (3R)-3-Hydroxyoctanoyl-[acyl-carrier protein] <=> trans-Oct-2-enoyl-[acp] + H2O (R04537, EC 4.2.1.59). Catalysed by 3-hydroxyacyl-[acyl-carrier-protein] dehydratase: fabZ.
12. trans-Oct-2-enoyl-[acp] <=> Octanoyl-[acp]. Octanoyl-[acp] + NAD+ <=> trans-Oct-2-enoyl-[acp] + NADH + H+ (R04958, EC 1.3.1.9). Catalysed by enoyl-[acyl-carrier protein] reductase I: fabI; enoyl-[acyl-carrier protein] reductase II: LMOL312_0813. Alternatively: Octanoyl-[acp] + NADP+ <=> trans-Oct-2-enoyl-[acp] + NADPH + H+ (R04959, EC 1.3.1.10, 1.3.1.104). Catalysed by enoyl-[acyl-carrier protein] reductase I: fabI; enoyl-[acyl-carrier protein] reductase III: fabL.
13. Octanoyl-[acp] + Malonyl-[acyl-carrier protein] => 3-Oxodecanoyl-[acp]. Octanoyl-[acp] + Malonyl-[acyl-carrier protein] <=> 3-Oxodecanoyl-[acp] + CO2 + Acyl-carrier protein (R04960, EC 2.3.1.179). Catalysed by 3-oxoacyl-[acyl-carrier-protein] synthase II: fabF.
14. 3-Oxodecanoyl-[acp] <=> (3R)-3-Hydroxydecanoyl-[acyl-carrier protein]. (3R)-3-Hydroxydecanoyl-[acyl-carrier protein] + NADP+ <=> 3-Oxodecanoyl-[acp] + NADPH (R04534, EC 1.1.1.100). Catalysed by 3-oxoacyl-[acyl-carrier protein] reductase: LMOL312_1392, fabG, LMOL312_2780.
15. (3R)-3-Hydroxydecanoyl-[acyl-carrier protein] <=> trans-Dec-2-enoyl-[acp]. (3R)-3-Hydroxydecanoyl-[acyl-carrier protein] <=> trans-Dec-2-enoyl-[acp] + H2O (R04535, EC 4.2.1.59). Catalysed by 3-hydroxyacyl-[acyl-carrier-protein] dehydratase: fabZ.
16. trans-Dec-2-enoyl-[acp] <=> Decanoyl-[acp]. Decanoyl-[acp] + NAD+ <=> trans-Dec-2-enoyl-[acp] + NADH + H+ (R04961, EC 1.3.1.9). Catalysed by enoyl-[acyl-carrier protein] reductase I: fabI; enoyl-[acyl-carrier protein] reductase II: LMOL312_0813. Alternatively: Decanoyl-[acp] + NADP+ <=> trans-Dec-2-enoyl-[acp] + NADPH + H+ (R04962, EC 1.3.1.10, 1.3.1.104). Catalysed by enoyl-[acyl-carrier protein] reductase I: fabI; enoyl-[acyl-carrier protein] reductase III: fabL.
17. Decanoyl-[acp] + Malonyl-[acyl-carrier protein] => 3-Oxododecanoyl-[acp]. Decanoyl-[acp] + Malonyl-[acyl-carrier protein] <=> 3-Oxododecanoyl-[acp] + CO2 + Acyl-carrier protein (R04963, EC 2.3.1.179). Catalysed by 3-oxoacyl-[acyl-carrier-protein] synthase II: fabF.
18. 3-Oxododecanoyl-[acp] <=> (3R)-3-Hydroxydodecanoyl-[acyl-carrier protein]. (3R)-3-Hydroxydodecanoyl-[acyl-carrier protein] + NADP+ <=> 3-Oxododecanoyl-[acp] + NADPH + H+ (R04964, EC 1.1.1.100). Catalysed by 3-oxoacyl-[acyl-carrier protein] reductase: LMOL312_1392, fabG, LMOL312_2780.
19. (3R)-3-Hydroxydodecanoyl-[acyl-carrier protein] <=> trans-Dodec-2-enoyl-[acp]. (3R)-3-Hydroxydodecanoyl-[acyl-carrier protein] <=> trans-Dodec-2-enoyl-[acp] + H2O (R04965, EC 4.2.1.59). Catalysed by 3-hydroxyacyl-[acyl-carrier-protein] dehydratase: fabZ.
20. trans-Dodec-2-enoyl-[acp] <=> Dodecanoyl-[acyl-carrier protein]. Dodecanoyl-[acyl-carrier protein] + NAD+ <=> trans-Dodec-2-enoyl-[acp] + NADH + H+ (R04724, EC 1.3.1.9). Catalysed by enoyl-[acyl-carrier protein] reductase I: fabI; enoyl-[acyl-carrier protein] reductase II: LMOL312_0813. Alternatively: Dodecanoyl-[acyl-carrier protein] + NADP+ <=> trans-Dodec-2-enoyl-[acp] + NADPH + H+ (R04725, EC 1.3.1.10, 1.3.1.104). Catalysed by enoyl-[acyl-carrier protein] reductase I: fabI; enoyl-[acyl-carrier protein] reductase III: fabL.
21. Dodecanoyl-[acyl-carrier protein] + Malonyl-[acyl-carrier protein] => 3-Oxotetradecanoyl-[acp]. Dodecanoyl-[acyl-carrier protein] + Malonyl-[acyl-carrier protein] <=> 3-Oxotetradecanoyl-[acp] + CO2 + Acyl-carrier protein (R04726, EC 2.3.1.179). Catalysed by 3-oxoacyl-[acyl-carrier-protein] synthase II: fabF.
22. 3-Oxotetradecanoyl-[acp] <=> (3R)-3-Hydroxytetradecanoyl-[acyl-carrier protein]. (3R)-3-Hydroxytetradecanoyl-[acyl-carrier protein] + NADP+ <=> 3-Oxotetradecanoyl-[acp] + NADPH + H+ (R04566, EC 1.1.1.100). Catalysed by 3-oxoacyl-[acyl-carrier protein] reductase: LMOL312_1392, fabG, LMOL312_2780.
23. (3R)-3-Hydroxytetradecanoyl-[acyl-carrier protein] <=> trans-Tetradec-2-enoyl-[acp]. (3R)-3-Hydroxytetradecanoyl-[acyl-carrier protein] <=> trans-Tetradec-2-enoyl-[acp] + H2O (R04568, EC 4.2.1.59). Catalysed by 3-hydroxyacyl-[acyl-carrier-protein] dehydratase: fabZ.
24. trans-Tetradec-2-enoyl-[acp] <=> Tetradecanoyl-[acp]. Tetradecanoyl-[acp] + NAD+ <=> trans-Tetradec-2-enoyl-[acp] + NADH + H+ (R04966, EC 1.3.1.9). Catalysed by enoyl-[acyl-carrier protein] reductase I: fabI; enoyl-[acyl-carrier protein] reductase II: LMOL312_0813. Alternatively: Tetradecanoyl-[acp] + NADP+ <=> trans-Tetradec-2-enoyl-[acp] + NADPH + H+ (R04967, EC 1.3.1.10, 1.3.1.104). Catalysed by enoyl-[acyl-carrier protein] reductase I: fabI; enoyl-[acyl-carrier protein] reductase III: fabL.
25. Tetradecanoyl-[acp] + Malonyl-[acyl-carrier protein] => 3-Oxohexadecanoyl-[acp]. Tetradecanoyl-[acp] + Malonyl-[acyl-carrier protein] <=> 3-Oxohexadecanoyl-[acp] + CO2 + Acyl-carrier protein (R04968, EC 2.3.1.179). Catalysed by 3-oxoacyl-[acyl-carrier-protein] synthase II: fabF.
26. 3-Oxohexadecanoyl-[acp] <=> (3R)-3-Hydroxypalmitoyl-[acyl-carrier protein]. (3R)-3-Hydroxypalmitoyl-[acyl-carrier protein] + NADP+ <=> 3-Oxohexadecanoyl-[acp] + NADPH + H+ (R04543, EC 1.1.1.100). Catalysed by 3-oxoacyl-[acyl-carrier protein] reductase: LMOL312_1392, fabG, LMOL312_2780.
27. (3R)-3-Hydroxypalmitoyl-[acyl-carrier protein] <=> trans-Hexadec-2-enoyl-[acp]. (3R)-3-Hydroxypalmitoyl-[acyl-carrier protein] <=> trans-Hexadec-2-enoyl-[acp] + H2O (R04544, EC 4.2.1.59). Catalysed by 3-hydroxyacyl-[acyl-carrier-protein] dehydratase: fabZ.
28. trans-Hexadec-2-enoyl-[acp] <=> Hexadecanoyl-[acp]. Hexadecanoyl-[acp] + NAD+ <=> trans-Hexadec-2-enoyl-[acp] + NADH + H+ (R04969, EC 1.3.1.9). Catalysed by enoyl-[acyl-carrier protein] reductase I: fabI; enoyl-[acyl-carrier protein] reductase II: LMOL312_0813. Alternatively: Hexadecanoyl-[acp] + NADP+ <=> trans-Hexadec-2-enoyl-[acp] + NADPH + H+ (R04970, EC 1.3.1.10, 1.3.1.104). Catalysed by enoyl-[acyl-carrier protein] reductase I: fabI; enoyl-[acyl-carrier protein] reductase III: fabL.

## Fatty acid biosynthesis, initiation (module M00082, complete in this genome)
1. Acetyl-CoA <=> Malonyl-CoA. ATP + Acetyl-CoA + HCO3- <=> ADP + Orthophosphate + Malonyl-CoA (R00742, EC 6.4.1.2). Catalysed by acetyl-CoA carboxylase, biotin carboxylase subunit: accC (LMOL312_1353); acetyl-CoA carboxylase carboxyl transferase subunit alpha: accA (LMOL312_1572); acetyl-CoA carboxylase carboxyl transferase subunit beta: accD (LMOL312_1573); acetyl-CoA carboxylase biotin carboxyl carrier protein: accB (LMOL312_1352).
2. Malonyl-CoA => Malonyl-[acyl-carrier protein]. Malonyl-CoA + Acyl-carrier protein <=> CoA + Malonyl-[acyl-carrier protein] (R01626, EC 2.3.1.39). Catalysed by [acyl-carrier-protein] S-malonyltransferase: fabD (LMOL312_1817).
3. From the substrate of step 1: Acetyl-CoA => Acetyl-[acyl-carrier protein]. Reaction R01624. No gene is listed for this step.
4. Acetyl-[acyl-carrier protein] + Malonyl-[acyl-carrier protein] => Acetoacetyl-[acp]. Reaction R04355 (fabF), as in step 1 of module M00083.
* Alternative to steps 3-4: Acetyl-CoA + Malonyl-[acyl-carrier protein] => Acetoacetyl-[acp]. Acetyl-CoA + Malonyl-[acyl-carrier protein] <=> Acetoacetyl-[acp] + CoA + CO2 (R10707, EC 2.3.1.180). Catalysed by 3-oxoacyl-[acyl-carrier-protein] synthase III: fabH (LMOL312_2221).

## Further reactions
* Acyl-[acyl-carrier protein] + Malonyl-[acyl-carrier protein] => 3-Oxoacyl-[acyl-carrier protein]. Acyl-[acyl-carrier protein] + Malonyl-[acyl-carrier protein] <=> 3-Oxoacyl-[acyl-carrier protein] + CO2 + Acyl-carrier protein (R02768, EC 2.3.1.179). Catalysed by 3-oxoacyl-[acyl-carrier-protein] synthase II: fabF.
* 3-Oxoacyl-[acyl-carrier protein] <=> (3R)-3-Hydroxyacyl-[acyl-carrier protein]. (3R)-3-Hydroxyacyl-[acyl-carrier protein] + NADP+ <=> 3-Oxoacyl-[acyl-carrier protein] + NADPH + H+ (R02767, EC 1.1.1.100). Catalysed by 3-oxoacyl-[acyl-carrier protein] reductase: LMOL312_1392, fabG, LMOL312_2780.
* (3R)-3-Hydroxyacyl-[acyl-carrier protein] <=> trans-2,3-Dehydroacyl-[acyl-carrier protein]. (3R)-3-Hydroxyacyl-[acyl-carrier protein] <=> trans-2,3-Dehydroacyl-[acyl-carrier protein] + H2O (R10208, EC 4.2.1.59). Catalysed by 3-hydroxyacyl-[acyl-carrier-protein] dehydratase: fabZ.
* trans-2,3-Dehydroacyl-[acyl-carrier protein] <=> Acyl-[acyl-carrier protein]. Acyl-[acyl-carrier protein] + NAD+ <=> trans-2,3-Dehydroacyl-[acyl-carrier protein] + NADH + H+ (R01403, EC 1.3.1.9). Catalysed by enoyl-[acyl-carrier protein] reductase I: fabI; enoyl-[acyl-carrier protein] reductase II: LMOL312_0813.
* trans-2,3-Dehydroacyl-[acyl-carrier protein] <=> Acyl-[acyl-carrier protein]. Acyl-[acyl-carrier protein] + NADP+ <=> trans-2,3-Dehydroacyl-[acyl-carrier protein] + NADPH + H+ (R01404, EC 1.3.1.10, 1.3.1.104). Catalysed by enoyl-[acyl-carrier protein] reductase I: fabI; enoyl-[acyl-carrier protein] reductase III: fabL.
* Hexadecanoyl-[acp] + Malonyl-[acyl-carrier protein] => 3-Oxostearoyl-[acp]. Hexadecanoyl-[acp] + Malonyl-[acyl-carrier protein] <=> 3-Oxostearoyl-[acp] + Acyl-carrier protein + CO2 (R07762, EC 2.3.1.179). Catalysed by 3-oxoacyl-[acyl-carrier-protein] synthase II: fabF.
* 3-Oxostearoyl-[acp] <=> (3R)-3-Hydroxyoctadecanoyl-[acyl-carrier protein]. 3-Oxostearoyl-[acp] + NADPH + H+ <=> (3R)-3-Hydroxyoctadecanoyl-[acyl-carrier protein] + NADP+ (R07763, EC 1.1.1.100). Catalysed by 3-oxoacyl-[acyl-carrier protein] reductase: LMOL312_1392, fabG, LMOL312_2780.
* (3R)-3-Hydroxyoctadecanoyl-[acyl-carrier protein] <=> (2E)-Octadecenoyl-[acp]. (3R)-3-Hydroxyoctadecanoyl-[acyl-carrier protein] <=> (2E)-Octadecenoyl-[acp] + H2O (R07764, EC 2.3.1.-, 4.2.1.-). Catalysed by 3-hydroxyacyl-[acyl-carrier-protein] dehydratase: fabZ.
* (2E)-Octadecenoyl-[acp] <=> Octadecanoyl-[acyl-carrier protein]. (2E)-Octadecenoyl-[acp] + NADH + H+ <=> Octadecanoyl-[acyl-carrier protein] + NAD+ (R07765, EC 1.3.1.9). Catalysed by enoyl-[acyl-carrier protein] reductase I: fabI; enoyl-[acyl-carrier protein] reductase II: LMOL312_0813.

## Other genes on the map
* acpA (LMOL312_1815): acyl carrier protein [K02078]

## Compounds on the reference map, across all species
Acetyl-CoA; Malonyl-CoA; Palmitoyl-CoA; Acyl-[acyl-carrier protein]; Acyl-carrier protein; Hexadecanoic acid; Malonate; Long-chain fatty acid; 3-Oxoacyl-[acyl-carrier protein]; trans-2,3-Dehydroacyl-[acyl-carrier protein]; (9Z)-Octadecenoic acid; Oleoyl-[acyl-carrier protein]; Malonyl-[acyl-carrier protein]; (3R)-3-Hydroxyacyl-[acyl-carrier protein]; Octadecanoic acid; Decanoic acid; Dodecanoic acid; Long-chain acyl-CoA; Acetyl-[acyl-carrier protein]; Octadecanoyl-[acyl-carrier protein]; cis-Dec-3-enoyl-[acp]; But-2-enoyl-[acyl-carrier protein]; (3R)-3-Hydroxybutanoyl-[acyl-carrier protein]; (3R)-3-Hydroxydecanoyl-[acyl-carrier protein]; (3R)-3-Hydroxyoctanoyl-[acyl-carrier protein]; (3R)-3-Hydroxypalmitoyl-[acyl-carrier protein]; (3R)-3-Hydroxytetradecanoyl-[acyl-carrier protein]; Dodecanoyl-[acyl-carrier protein]; Acetoacetyl-[acp]; Butyryl-[acp]; 3-Oxohexanoyl-[acp]; (3R)-3-Hydroxyhexanoyl-[acyl-carrier protein]; trans-Hex-2-enoyl-[acp]; Hexanoyl-[acp]; 3-Oxooctanoyl-[acp]; trans-Oct-2-enoyl-[acp]; Octanoyl-[acp]; 3-Oxodecanoyl-[acp]; trans-Dec-2-enoyl-[acp]; Decanoyl-[acp]; 3-Oxododecanoyl-[acp]; (3R)-3-Hydroxydodecanoyl-[acyl-carrier protein]; trans-Dodec-2-enoyl-[acp]; 3-Oxotetradecanoyl-[acp]; trans-Tetradec-2-enoyl-[acp]; Tetradecanoyl-[acp]; 3-Oxohexadecanoyl-[acp]; trans-Hexadec-2-enoyl-[acp]; Hexadecanoyl-[acp]; Octanoic acid; Tetradecanoic acid; (9Z)-Hexadecenoic acid; 3-Oxostearoyl-[acp]; (3R)-3-Hydroxyoctadecanoyl-[acyl-carrier protein]; (2E)-Octadecenoyl-[acp]; Hexadecenoyl-[acyl-carrier protein]; Long-chain acyl-[acyl-carrier protein]; n-7 Unsaturated acyl-[acyl-carrier protein]

## Modules complete in this genome
* Fatty acid biosynthesis, initiation (M00082)
* Fatty acid biosynthesis, elongation (M00083)

## Related pathways
* Citrate cycle (TCA cycle); Fatty acid degradation; beta-Alanine metabolism; Glycerolipid metabolism; Glycerophospholipid metabolism; Pyruvate metabolism; Lipoic acid metabolism
